Organism: Acetobacter oeni. Proteins placed by automatic annotation (unreviewed entries).

Member: 3-deoxy-8-phosphooctulonate synthase (EC 2.5.1.55). Genes: kdsA (AOE01nite_12370, A0A511XJ86)
  D-arabinose 5-phosphate + phosphoenolpyruvate + H2O = 3-deoxy-alpha-D-manno-2-octulosonate-8-phosphate + phosphate [RHEA:14053]

Pathway: lipopolysaccharide biosynthesis (bacterial outer membrane biogenesis) in Acetobacter oeni.
